Coenzyme metabolism > pyridoxal-phosphate homeostasis > pyridoxal 5'-phosphate synthase complex > synthase component
Solanum tuberosum, MapMan bin assignment (Mercator4 v7, UniTato)

Identifier: 7.7.1.1
Parent bin: Coenzyme metabolism > pyridoxal-phosphate homeostasis > pyridoxal 5'-phosphate synthase complex

Genes assigned to this bin (2):
- Soltu.DM.06G032300
- Soltu.DM.03G034640
